A KEGG organism pathway
Organism: Exiguobacterium sibiricum (Prokaryotes > Bacteria > Bacilli > Exiguobacterium)
Genes are placed on KEGG's reference pathway by orthology. The organism may not use every step.

[Reactions]
  Pyruvate => (S)-2-Acetolactate. (S)-2-Acetolactate + CO2 <=> 2 Pyruvate (R00226, EC 2.2.1.6). Catalysed by acetolactate synthase I/II/III large subunit: Exig_0262, Exig_2261.
  (S)-2-Acetolactate => (R)-Acetoin. (S)-2-Acetolactate <=> (R)-Acetoin + CO2 (R02948, EC 4.1.1.5). Catalysed by acetolactate decarboxylase: Exig_2262.
  Itaconate <=> Itaconyl-CoA. ATP + Itaconate + CoA <=> ADP + Orthophosphate + Itaconyl-CoA (R02404, EC 6.2.1.5). Catalysed by succinyl-CoA synthetase alpha subunit: Exig_1890; succinyl-CoA synthetase beta subunit: Exig_1891.

The pathway described above: C5-Branched dibasic acid metabolism - Exiguobacterium sibiricum
KEGG pathway esi00660
Class: Metabolism > Carbohydrate metabolism
